Clusters of the STRING functional association network
Organism: Bacillus glycinifermentans

DNA excision, and UvrABC system, subunit B: mfd, BGLY_0206, uvrC, uvrA, uvrB
Mixed, incl. Peptidase M42, and Glutathione-regulated potassium-efflux system ancillary protein KefG/KefF: pepF, BGLY_0334, BGLY_0335, ydeP1, ydeQ, ydeP2, nfsB, yhfE, BGLY_1315, BGLY_1316, BGLY_1317, BGLY_1653, ampS, BGLY_1655, mreBH, BGLY_1661, yrkL, BGLY_2846, yqhT, BGLY_3418, ytoP, yugI, yugH, yugG, yugF, ywrO
Mixed, incl. Peptidase M42, and Aminopeptidase: pepF, BGLY_0334, BGLY_0335, yhfE, BGLY_1653, ampS, BGLY_1655, mreBH, BGLY_1661, BGLY_2846, yqhT, BGLY_3418, ytoP
Peptidase M42: yhfE, BGLY_2846, yqhT, BGLY_3418, ytoP
Mixed, incl. Peptidase M29, and Cell shape determining protein MreB: BGLY_1653, ampS, BGLY_1655, mreBH, BGLY_1661
Mixed, incl. Glutathione-regulated potassium-efflux system ancillary protein KefG/KefF, and Alpha/beta hydrolase fold-1: ydeP1, ydeQ, ydeP2, nfsB, BGLY_1315, BGLY_1316, BGLY_1317, yrkL, yugI, yugH, yugG, yugF, ywrO
Alpha/beta hydrolase fold-1, and Ribosomal protein S1-like: BGLY_1317, yugI, yugH, yugG, yugF
Glutathione-regulated potassium-efflux system ancillary protein KefG/KefF, and Helix-turn-helix, HxlR type: ydeP1, ydeQ, ydeP2, nfsB, yrkL, ywrO
Mixed, incl. Phosphotransferase system (PTS), and CAT RNA binding domain: ybbF, murQ, BGLY_0275, treP, treA, treR, BGLY_0865, sacY, glvA, glvR, malP, BGLY_1588, ptsH, ptsI, fruR, fruK, fruA, manP, BGLY_2334, BGLY_2345, ypqE, BGLY_3138, levG, levF, levE, BGLY_3142, BGLY_3918, pfkB, BGLY_3940, BGLY_3941, manA, sacA, sacP, sacT, BGLY_4569, BGLY_4570, BGLY_4571, BGLY_4576, BGLY_4591, BGLY_4592, BGLY_4604, BGLY_4670, BGLY_4680, nagA, nagB, yvoA, murQ-2, nagP
Mixed, incl. Phosphotransferase system, EIIB, and CAT RNA binding domain: ybbF, murQ, BGLY_0275, treP, treA, treR, BGLY_0865, sacY, glvA, glvR, malP, BGLY_1588, ptsH, ptsI, ypqE, sacA, sacP, sacT, BGLY_4591, BGLY_4592, BGLY_4604, BGLY_4670, BGLY_4680, nagA, nagB, yvoA, murQ-2, nagP
Phosphotransferase system, EIIB, and CAT RNA binding domain: ybbF, treP, treA, treR, BGLY_0865, sacY, glvA, glvR, malP, BGLY_1588, ptsH, ptsI, ypqE, sacA, sacP, sacT, BGLY_4591, BGLY_4592, BGLY_4604, BGLY_4680
Phosphotransferase system, EIIB, and Sucrose-6-phosphate hydrolase: ybbF, BGLY_0865, ptsH, ptsI, sacA, sacP, sacT, BGLY_4591, BGLY_4604, BGLY_4680
Phosphoenolpyruvate-dependent sugar phosphotransferase system, EIIA 1, and Phosphotransferase system, HPr serine phosphorylation site: ptsH, ptsI, BGLY_4591, BGLY_4604, BGLY_4680
Phosphotransferase system, sucrose-specific IIBC component, and Sucrose-6-phosphate hydrolase: ybbF, BGLY_0865, sacA, sacP, sacT
Mixed, incl. Phosphotransferase system, maltose/glucose-specific subfamily IIC component, and RpiR-like, SIS domain: treP, treA, treR, glvA, glvR, malP, ypqE
N-acetylglucosamine metabolic process, and UBA-like superfamily: nagA, nagB, yvoA, murQ-2, nagP
Fructose and mannose metabolism: fruR, fruK, fruA, manP, BGLY_2334, BGLY_2345, BGLY_3138, levG, levF, levE, BGLY_3142, BGLY_3918, pfkB, BGLY_3940, BGLY_3941, manA, BGLY_4569, BGLY_4570, BGLY_4571, BGLY_4576
Fructose and mannose metabolism: fruR, fruK, fruA, manP, BGLY_3138, levG, levF, levE, BGLY_3142, pfkB, BGLY_3940, BGLY_3941, BGLY_4576
Hexose transmembrane transport, and 1-phosphofructokinase activity: fruK, fruA, manP, pfkB, BGLY_3940, BGLY_3941, BGLY_4576
Mixed, incl. Sucrose catabolic process, and PTS system fructose IIA component: BGLY_3138, levG, levF, levE, BGLY_3142
Mixed, incl. Mannose-6-phosphate isomerase, type I, and Hexokinase activity: BGLY_2334, BGLY_3918, manA, BGLY_4569, BGLY_4570, BGLY_4571
Holliday junction helicase complex, and Queuosine biosynthesis: BGLY_1502, tgt, queA, BGLY_3225, ruvB, ruvA
Starch and sucrose metabolism: BGLY_0274, BGLY_2770, BGLY_2771, bglD, celB-2, BGLY_2836, gmuB, BGLY_3112, BGLY_4506, licB, licC, licA, licH, BGLY_4563, BGLY_4564, bglH, bglA
Mixed, incl. Phosphotransferase system, EIIC component, type 3, and Phosphotransferase system, EIIB component, type 3: BGLY_2770, BGLY_2771, bglD, celB-2, BGLY_2836, gmuB, BGLY_4506, licB, licC, licA, licH, BGLY_4564
Phosphotransferase system, EIIC component, type 3, and PTS system, Lactose/Cellobiose specific IIA subunit: celB-2, BGLY_2836, gmuB, licB, licC, licA, BGLY_4564
Phosphoenolpyruvate-dependent sugar phosphotransferase system, EIIA 2, and Fructose and mannose metabolism: BGLY_0517, BGLY_0518, mtlD, mtlR, BGLY_2332, BGLY_4266, glcR, BGLY_4268, BGLY_4269, BGLY_4270, BGLY_4271, BGLY_4272, BGLY_4273, BGLY_4274, BGLY_4575, BGLY_4577, BGLY_4578, BGLY_4579, BGLY_4580
Phosphoenolpyruvate-dependent sugar phosphotransferase system, EIIA 2, and Polyol transmembrane transport: BGLY_0517, BGLY_0518, mtlD, mtlR, BGLY_2332, BGLY_4575, BGLY_4577, BGLY_4578, BGLY_4579, BGLY_4580
PTS EIIA type-2 domain, and Mannitol dehydrogenase: BGLY_0517, BGLY_0518, mtlD, mtlR, BGLY_2332
Polyol transmembrane transport, and Phosphoenolpyruvate-dependent sugar phosphotransferase system, EIIA 2: BGLY_4575, BGLY_4577, BGLY_4578, BGLY_4579, BGLY_4580
D-glucosamine PTS permease activity, and Fructose and mannose metabolism: BGLY_4269, BGLY_4270, BGLY_4271, BGLY_4272, BGLY_4273
Mixed, incl. Glycoside hydrolase, family 3, N-terminal, and Helix-turn-helix domain, rpiR family: BGLY_0170, BGLY_0171, BGLY_0172, BGLY_0174, BGLY_0176
Mixed, incl. Sucrose catabolic process, and NADPH dehydrogenase activity: BGLY_4099, BGLY_4100, sacB, BGLY_4102, BGLY_4103
Mixed, incl. Periplasmic binding protein-like I, and Pentose metabolic process: BGLY_0450, BGLY_0453, BGLY_0454, BGLY_0455, BGLY_0522, xynB1, BGLY_1165, BGLY_1586, ykvZ, BGLY_2274, BGLY_2275, BGLY_2276, araD, araA2, ywtG1, xynB2, ynaJ, sgaE, araB, araA1, araR, kdgR, rbsR, rbsK, rbsD, rbsA, rbsC, rbsB, ntdR, xylB, xylA, BGLY_4446, BGLY_4572, lacR
Periplasmic binding protein-like I, and D-ribose catabolic process: BGLY_0450, BGLY_0453, BGLY_0454, BGLY_0455, BGLY_1165, araR, kdgR, rbsR, rbsK, rbsD, rbsA, rbsC, rbsB, ntdR, BGLY_4572, lacR
Mixed, incl. Periplasmic binding protein, and D-ribose catabolic process: BGLY_0450, BGLY_0453, BGLY_0454, BGLY_0455, rbsR, rbsK, rbsD, rbsA, rbsC, rbsB, BGLY_4572
D-ribose catabolic process, and Pentose transmembrane transport: rbsK, rbsD, rbsA, rbsC, rbsB
Mixed, incl. DNA catabolic process, and NusB family: recN, argR, yqxC, xseB, xseA, nusB
LacI-type HTH domain: BGLY_1165, araR, kdgR, ntdR, lacR
Mixed, incl. Pentose metabolic process, and Xylan 1,4-beta-xylosidase activity: BGLY_0522, xynB1, BGLY_2274, BGLY_2275, BGLY_2276, araD, araA2, ywtG1, xynB2, ynaJ, sgaE, araB, araA1, xylB, xylA, BGLY_4446
Arabinose catabolic process: araD, araA2, sgaE, araB, araA1
